Organism: Parambassis ranga. Proteins placed by automatic annotation (unreviewed entries).

Sub-pathway: dopamine from L-tyrosine
Step 1 of 2: tyrosine 3-monooxygenase (EC 1.14.16.2). Genes: th (A0A6P7I660)
  (6R)-L-erythro-5,6,7,8-tetrahydrobiopterin + L-tyrosine + O2 = (4aS,6R)-4a-hydroxy-L-erythro-5,6,7,8-tetrahydrobiopterin + L-dopa [RHEA:18201]

Pathway: dopamine biosynthesis (catecholamine biosynthesis) in Parambassis ranga.
